Organism: Alkalibacterium gilvum. Proteins placed by automatic annotation (unreviewed entries).

Sub-pathway: FMN from riboflavin (ATP route)
Step 1 of 1: riboflavin kinase (EC 2.7.1.26); FAD synthase (EC 2.7.7.2). Genes: SAMN04488113_101120 (A0A1H6QZR7)
  riboflavin + ATP = FMN + ADP + H(+) [RHEA:14357]
  FMN + ATP + H(+) = FAD + diphosphate [RHEA:17237]

Pathway: FMN biosynthesis (cofactor biosynthesis) in Alkalibacterium gilvum.
